Organism: Thermobaculum terrenum ATCC BAA-798, genome GCF_000025005.1 (Chloroflexota); 10 of 11 orthologous groups of one pathway present.

- MurA, UDP-N-acetylglucosamine enolpyruvyl transferase (COG0766; EC 2.5.1.7): TTER_RS01115 (WP_012874180.1, 443 aa)
  phosphoenolpyruvate + UDP-N-acetyl-alpha-D-glucosamine = UDP-N-acetyl-3-O-(1-carboxyvinyl)-alpha-D-glucosamine + phosphate
- MurB, UDP-N-acetylmuramate dehydrogenase (COG0812; 1.3.1.98): TTER_RS08170 (WP_012875544.1, 301 aa)
  UDP-N-acetyl-alpha-D-muramate + NADP(+) = UDP-N-acetyl-3-O-(1-carboxyvinyl)-alpha-D-glucosamine + NADPH + H(+)
- MurC, UDP-N-acetylmuramate-alanine ligase (COG0773; EC 6.3.2.8): TTER_RS08175 (WP_012875545.1, 452 aa)
  UDP-N-acetyl-alpha-D-muramate + L-alanine + ATP = UDP-N-acetyl-alpha-D-muramoyl-L-alanine + ADP + phosphate + H(+)
- MurD, UDP-N-acetylmuramoylalanine-D-glutamate ligase (COG0771; EC 6.3.2.9): TTER_RS08190 (WP_012875548.1, 474 aa)
  UDP-N-acetyl-alpha-D-muramoyl-L-alanine + D-glutamate + ATP = UDP-N-acetyl-alpha-D-muramoyl-L-alanyl-D-glutamate + ADP + phosphate + H(+)
- MurE, UDP-N-acetylmuramyl tripeptide synthase (COG0769; EC 6.3.2.13): TTER_RS04810 (WP_012874903.1, 508 aa), TTER_RS08280 (WP_012875567.1, 462 aa)
  UDP-N-acetyl-alpha-D-muramoyl-L-alanyl-D-glutamate + meso-2,6-diaminopimelate + ATP = UDP-N-acetyl-alpha-D-muramoyl-L-alanyl-gamma-D-glutamyl-meso-2,6-diaminopimelate + ADP + phosphate + H(+)
- MurF, UDP-N-acetylmuramyl pentapeptide synthase (COG0770; EC 6.3.2.10): TTER_RS08215 (WP_012875553.1, 463 aa)
  UDP-N-acetyl-alpha-D-muramoyl-L-alanyl-gamma-D-glutamyl-L-lysine + D-alanyl-D-alanine + ATP = UDP-N-acetyl-alpha-D-muramoyl-L-alanyl-gamma-D-glutamyl-L-lysyl-D-alanyl-D-alanine + ADP + phosphate + H(+)
- Rfe, UDP-N-acetylmuramyl pentapeptide phosphotransferase/UDP-N-acetylglucosamine-1-phosphate transferase (COG0472; EC 2.7.8.13): TTER_RS05095 (WP_012874959.1, 317 aa), TTER_RS08210 (WP_012875552.1, 344 aa)
  UDP-N-acetyl-alpha-D-muramoyl-L-alanyl-gamma-D-glutamyl-L-lysyl-D-alanyl-D-alanine + di-trans,octa-cis-undecaprenyl phosphate = Mur2Ac(oyl-L-Ala-gamma-D-Glu-L-Lys-D-Ala-D-Ala)-di-trans,octa-cis-undecaprenyl diphosphate + UMP
- MurG, UDP-N-acetylglucosamine:LPS N-acetylglucosamine transferase (COG0707; EC 2.4.1.227): TTER_RS06835 (WP_083768824.1, 397 aa), TTER_RS14580 (WP_012874601.1, 618 aa)
  Mur2Ac(oyl-L-Ala-gamma-D-Glu-L-Lys-D-Ala-D-Ala)-di-trans,octa-cis-undecaprenyl diphosphate + UDP-N-acetyl-alpha-D-glucosamine = beta-D-GlcNAc-(1->4)-Mur2Ac(oyl-L-Ala-gamma-D-Glu-L-Lys-D-Ala-D-Ala)-di-trans,octa-cis-undecaprenyl diphosphate + UDP + H(+)
- DdlA, D-alanine-D-alanine ligase (COG1181; EC 6.3.2.4): TTER_RS08165 (WP_148211921.1, 364 aa)
  2 D-alanine + ATP = D-alanyl-D-alanine + ADP + phosphate + H(+)
- Alr, Alanine racemase (COG0787; EC 5.1.1.1): TTER_RS04715 (WP_012874886.1, 376 aa)
  L-alanine = D-alanine
Not found in this genome: MurI (COG0796)

Pathway or system: Mureine biosynthesis.
